A KEGG organism pathway
Organism: Salinispora tropica (Prokaryotes > Bacteria > Actinomycetota > Salinispora)
Derived from the reference map by orthology, which does not show that the pathway is active here.

Reaction sequence 1:
(1) Pantothenate => D-4'-Phosphopantothenate. ATP + Pantothenate <=> ADP + D-4'-Phosphopantothenate (R03018, EC 2.7.1.33). Catalysed by type III pantothenate kinase: Strop_4278.
(2) D-4'-Phosphopantothenate => (R)-4'-Phosphopantothenoyl-L-cysteine. CTP + D-4'-Phosphopantothenate + L-Cysteine <=> CMP + Diphosphate + (R)-4'-Phosphopantothenoyl-L-cysteine (R04231, EC 6.3.2.5). Catalysed by phosphopantothenoylcysteine decarboxylase / phosphopantothenate---cysteine ligase: Strop_1863.
(3) (R)-4'-Phosphopantothenoyl-L-cysteine => Pantetheine 4'-phosphate. (R)-4'-Phosphopantothenoyl-L-cysteine <=> Pantetheine 4'-phosphate + CO2 (R03269, EC 4.1.1.36). Catalysed by phosphopantothenoylcysteine decarboxylase / phosphopantothenate---cysteine ligase: Strop_1863.
(4) Pantetheine 4'-phosphate <=> Dephospho-CoA. ATP + Pantetheine 4'-phosphate <=> Diphosphate + Dephospho-CoA (R03035, EC 2.7.7.3). Catalysed by pantetheine-phosphate adenylyltransferase: Strop_1282.
(5) Dephospho-CoA => CoA. ATP + Dephospho-CoA <=> ADP + CoA (R00130, EC 2.7.1.24). Catalysed by dephospho-CoA kinase: Strop_3139.

Reaction sequence 2 (genes listed for only part of it):
(1) L-Valine <=> 3-Methyl-2-oxobutanoic acid. L-Valine + 2-Oxoglutarate <=> 3-Methyl-2-oxobutanoic acid + L-Glutamate (R01214, EC 2.6.1.42). Catalysed by branched-chain amino acid aminotransferase: Strop_1039, Strop_1240.
(2) 3-Methyl-2-oxobutanoic acid => 2-Dehydropantoate. 5,10-Methylenetetrahydrofolate + 3-Methyl-2-oxobutanoic acid + H2O <=> Tetrahydrofolate + 2-Dehydropantoate (R01226, EC 2.1.2.11). Catalysed by 3-methyl-2-oxobutanoate hydroxymethyltransferase: Strop_3341.
(3) 2-Dehydropantoate <=> (R)-Pantoate. Reaction R02472. No gene is listed for this step.
(4) New starting compound: L-Aspartate => beta-Alanine. L-Aspartate <=> beta-Alanine + CO2 (R00489, EC 4.1.1.11). Catalysed by aspartate 1-decarboxylase: Strop_4282.
(5) (R)-Pantoate + beta-Alanine => Pantothenate. ATP + (R)-Pantoate + beta-Alanine <=> AMP + Diphosphate + Pantothenate (R02473, EC 6.3.2.1). Catalysed by pantoate--beta-alanine ligase: Strop_4283.

Further reactions:
3-Aminopropanal => beta-Alanine. 3-Aminopropanal + NAD+ + H2O <=> beta-Alanine + NADH + H+ (R00904, EC 1.2.1.3). Catalysed by aldehyde dehydrogenase (NAD+): Strop_0078, Strop_0827, Strop_2603, Strop_2840.
CoA + Apo-[acyl-carrier protein] => Acyl-carrier protein + Adenosine 3',5'-bisphosphate. CoA + Apo-[acyl-carrier protein] <=> Adenosine 3',5'-bisphosphate + Acyl-carrier protein (R01625, EC 2.7.8.7, 2.7.8.-). Catalysed by holo-[acyl-carrier protein] synthase: Strop_3859; 4'-phosphopantetheinyl transferase: Strop_0685, Strop_2496, Strop_2822.
Pyruvate => (S)-2-Acetolactate. (S)-2-Acetolactate + CO2 <=> 2 Pyruvate (R00226, EC 2.2.1.6). Catalysed by acetolactate synthase I/II/III large subunit: Strop_1233, Strop_3951; acetolactate synthase I/III small subunit: Strop_1234.
(S)-2-Acetolactate => (R)-2,3-Dihydroxy-3-methylbutanoate. (R)-2,3-Dihydroxy-3-methylbutanoate + NADP+ <=> (S)-2-Acetolactate + NADPH + H+ (R04439, EC 1.1.1.86). Catalysed by ketol-acid reductoisomerase: Strop_1235.
(R)-2,3-Dihydroxy-3-methylbutanoate => 3-Methyl-2-oxobutanoic acid. (R)-2,3-Dihydroxy-3-methylbutanoate <=> 3-Methyl-2-oxobutanoic acid + H2O (R04441, EC 4.2.1.9). Catalysed by dihydroxy-acid dehydratase: Strop_1017, Strop_1231.
3-Ureidopropionate => beta-Alanine. 3-Ureidopropionate + H2O <=> beta-Alanine + CO2 + Ammonia (R00905, EC 3.5.1.6). Catalysed by beta-ureidopropionase / N-carbamoyl-L-amino-acid hydrolase: Strop_1109.
Pantetheine => Pantetheine 4'-phosphate. ATP + Pantetheine <=> ADP + Pantetheine 4'-phosphate (R02971, EC 2.7.1.33). Catalysed by type III pantothenate kinase: Strop_4278.
N-((R)-Pantothenoyl)-L-cysteine => (R)-4'-Phosphopantothenoyl-L-cysteine. ATP + N-((R)-Pantothenoyl)-L-cysteine <=> ADP + (R)-4'-Phosphopantothenoyl-L-cysteine (R04391, EC 2.7.1.33). Catalysed by type III pantothenate kinase: Strop_4278.

Compounds on the reference map, across all species:
CoA; Pyruvate; L-Aspartate; Adenosine 3',5'-bisphosphate; L-Cysteine; beta-Alanine; Uracil; 3-Methyl-2-oxobutanoic acid; L-Valine; Acyl-carrier protein; 5,6-Dihydrouracil; (R)-Pantoate; Spermine; Pantetheine; Pantothenate; Dephospho-CoA; 2-Dehydropantoate; (R)-4-Dehydropantoate; (R)-3,3-Dimethylmalate; Pantetheine 4'-phosphate; 3-Ureidopropionate; D-4'-Phosphopantothenate; Apo-[acyl-carrier protein]; N-((R)-Pantothenoyl)-L-cysteine; (R)-2,3-Dihydroxy-3-methylbutanoate; (R)-4'-Phosphopantothenoyl-L-cysteine; 3-Aminopropanal; Pantothenol; (S)-2-Acetolactate; (R)-4-Phosphopantoate

Name of this pathway: Pantothenate and CoA biosynthesis - Salinispora tropica
KEGG pathway stp00770
Class: Metabolism > Metabolism of cofactors and vitamins

Modules complete in this genome:
Valine/isoleucine biosynthesis, pyruvate => valine / 2-oxobutanoate => isoleucine (M00019)
Coenzyme A biosynthesis, pantothenate => CoA (M00120)

Related pathways:
Glycolysis / Gluconeogenesis; Pyrimidine metabolism; Alanine, aspartate and glutamate metabolism; Cysteine and methionine metabolism; Arginine and proline metabolism; beta-Alanine metabolism; Propanoate metabolism
